costunolide biosynthesis

Organism: Brassica oleracea var. oleracea
Source: Boleracea_oleraceaCyc enzyme list, placed on PMN pathways by enzyme name (computationally predicted pathway/genome database)

Steps:
1. (2E,6E)-farnesyl diphosphate => (+)-(R)-germacrene-A + diphosphate (EC 4.2.3.23; RXN-11527)
   enzyme: germacrene A synthase, encoded by Bo3g159880, Bo2g038920
2. (+)-(R)-germacrene-A + dioxygen + a reduced [NADPH-hemoprotein reductase] => germacra-1(10),4,11(13)-trien-12-ol + H2O + an oxidized [NADPH-hemoprotein reductase] (RXN-8962)
   no enzyme is linked to this step in the database
3. germacra-1(10),4,11(13)-trien-12-ol + a reduced [NADPH-hemoprotein reductase] + dioxygen => germacra-1(10),4,11(13)-trien-12-al + an oxidized [NADPH-hemoprotein reductase] + 2 H2O (RXN-8969)
   no enzyme is linked to this step in the database
4. germacra-1(10),4,11(13)-trien-12-al + dioxygen + a reduced [NADPH-hemoprotein reductase] => germacrene acid + an oxidized [NADPH-hemoprotein reductase] + H2O + H+ (RXN-8970)
   no enzyme is linked to this step in the database
5. germacrene acid + a reduced [NADPH-hemoprotein reductase] + dioxygen => 6α-hydroxy-germacra-1(10),4,11(13)-trien-12-oate + an oxidized [NADPH-hemoprotein reductase] + H2O (RXN-15458)
   no enzyme is linked to this step in the database
6. 6α-hydroxy-germacra-1(10),4,11(13)-trien-12-oate + H+ => costunolide + H2O (RXN-15459; spontaneous)
7. germacrene acid + a reduced [NADPH-hemoprotein reductase] + dioxygen => 8α-hydroxy-germacra-1(10),4,11(13)-trien-12-oate + an oxidized [NADPH-hemoprotein reductase] + H2O (RXN-20049)
   no enzyme is linked to this step in the database
   follows step 4
8. 8α-hydroxy-germacra-1(10),4,11(13)-trien-12-oate + H+ => 8-epi-inunolide + H2O (RXN-20050; spontaneous)
9. germacrene acid + a reduced [NADPH-hemoprotein reductase] + dioxygen => 8β-hydroxy-germacra-1(10),4,11(13)-trien-12-oate + an oxidized [NADPH-hemoprotein reductase] + H2O (EC 1.14.14.168; RXN-15460)
   no enzyme is linked to this step in the database
   follows step 4
10. 8β-hydroxy-germacra-1(10),4,11(13)-trien-12-oate + H+ => inunolide + H2O (RXN-20055)
   no enzyme is linked to this step in the database

Genes (2): Bo3g159880, Bo2g038920

Identifier: PWY-6540
Pathway class: Sesquiterpene Lactone Biosynthesis
Expected taxonomic range: Viridiplantae; cellular organisms
Expected taxonomic range: Viridiplantae; cellular organisms
References: PMID 12127586, 12011356, 11299372, 20351109

Summary (from the reference record of this pathway):
Chicory roots contain a number of bitter-tasting compounds called sesquiterpene lactones which are postulated to originate from a common germacranolide, (+)-costunolide. Sesquiterpenoid lactones are a major class of plant secondary metabolites mainly found in Asteraceae. The sesquiterpene lactones in chicory act as antifeedants towards insects and also suspected to act as antifungal and antibacterial agents. Several thousand sesquiterpenoid lactones are known, all of them contain either guaiane, eudesmane, or a germacrane structure of which (+)-costunolide is structurally the simplest and is generally accepted as the parent compound of guaianolides, eudesmanolides, or germacranolides [PMID 12011356]. Cichorium intybus roots are baked, ground and used as a coffee additive or substitute during times of coffee unavailability. Chicory leaves are used in Mediterranean cuisine, known as Belgium endive or French endive. Most of the enzymatic steps of costunolide biosynthesis I have been experimentally proven, and the cloning of the respective genes are underway [PMID 12011356], [PMID 11299372]. In Chicory the most abundant lactones are guaianolides called lactucin and lactucopicrin. The biosynthesis of lactucin is suggested to occur via the (+)-costunolide pathway. costunolide biosynthesis II pathway differs from costunolide biosynthesis I as three of its steps are catalyzed by the same enzyme namely, germacrene A oxidase (GAO1). This pathway is evolutionarily conserved in the three main subfamilies of Asteraceae as well as the basal phyllogenetic species; Barnadesia spinosa. The authors demonstrated the capacity of GAO1 enzymes to catalyze the non-natural substrate amphordiene to artemisinic acid. The amorphodiene oxidase enzyme showed little activity towards the oxidation of germacrene A, indicating that the ancestral GAO1 retained catalytic plasticity, where as the diverged AMO1 had lost that capacity [PMID 20351109].
